Organism: Homo sapiens

Components:
- LPL (Lipoprotein lipase, UniProt P06858)
- EEF2KMT (Protein-lysine N-methyltransferase EEF2KMT, UniProt Q96G04)

hu.MAP: huMAP3_00997.1
Evidence: machine learning method evidence used in automatic assertion (ECO:0008004)

Complex: Predicted complex EEF2KMT-LPL
Complex Portal accession: CPX-17277